Organism: Rattus norvegicus (translated from human by orthology)
Evidence: text mining, prediction, high-throughput screens or automatic expansion of pathway diagrams; not curated as such by hand

Text-mined or predicted regulation:
A0A8I5ZY95 induces transcription of [this gene product] [ExTRI; PMID 12172034, 8535141]
A0A8I6A8H9 induces transcription of [this gene product] [ExTRI; PMID 12395198]
Esr1 induces transcription of [this gene product] [ExTRI, PAZAR, DoRothEA confidence D; PMID 16738884]
Msc induces transcription of [this gene product] [ExTRI; PMID 19143991]
Sp1 (Transcription factor Sp1) induces transcription of [this gene product] [ExTRI; PMID 12620400]
Ssrp1 (FACT complex subunit SSRP1) induces transcription of [this gene product] [ExTRI; PMID 15240830]
Tfap2a induces transcription of [this gene product] [ExTRI; PMID 19411194]
Transcription factors without a cited paper, each regulates transcription of [this gene product]: A0A8I5ZMQ8, Tal1 [PAZAR, DoRothEA confidence D]; Satb1 [ReMap, DoRothEA confidence D]

Target: A0A8I5YBI0
Identifier: A0A8I5YBI0